Organism: Rhizobium pisi. Proteins placed by automatic annotation (unreviewed entries).

Sub-pathway: IMP from 5-formamido-1-(5-phospho-D-ribosyl)imidazole-4-carboxamide
Step 1 of 1: IMP cyclohydrolase (EC 3.5.4.10); phosphoribosylaminoimidazolecarboxamide formyltransferase (EC 2.1.2.3). Genes: purH (FHS26_002803, A0A427MYQ0)
  IMP + H2O = 5-formamido-1-(5-phospho-D-ribosyl)imidazole-4-carboxamide [RHEA:18445]
  (6R)-10-formyltetrahydrofolate + 5-amino-1-(5-phospho-beta-D-ribosyl)imidazole-4-carboxamide = 5-formamido-1-(5-phospho-D-ribosyl)imidazole-4-carboxamide + (6S)-5,6,7,8-tetrahydrofolate [RHEA:22192]

Sub-pathway: N(1)-(5-phospho-D-ribosyl)glycinamide from 5-phospho-alpha-D-ribose 1-diphosphate
Step 1 of 2: amidophosphoribosyltransferase (EC 2.4.2.14). Genes: purF (FHS26_004049, A0A427MW91)
  5-phospho-beta-D-ribosylamine + L-glutamate + diphosphate = 5-phospho-alpha-D-ribose 1-diphosphate + L-glutamine + H2O [RHEA:14905]
Step 2 of 2: phosphoribosylamine--glycine ligase (EC 6.3.4.13). Genes: purD (FHS26_001470, A0A427N4J6)
  5-phospho-beta-D-ribosylamine + glycine + ATP = N(1)-(5-phospho-beta-D-ribosyl)glycinamide + ADP + phosphate + H(+) [RHEA:17453]

Sub-pathway: N(2)-formyl-N(1)-(5-phospho-D-ribosyl)glycinamide from N(1)-(5-phospho-D-ribosyl)glycinamide (10-formyl THF route)
Step 1 of 1: phosphoribosylglycinamide formyltransferase 1 (EC 2.1.2.2). Genes: purN (FHS26_004109, A0A427MVC2)
  N(1)-(5-phospho-beta-D-ribosyl)glycinamide + (6R)-10-formyltetrahydrofolate = N(2)-formyl-N(1)-(5-phospho-beta-D-ribosyl)glycinamide + (6S)-5,6,7,8-tetrahydrofolate + H(+) [RHEA:15053]

Sub-pathway: 5-amino-1-(5-phospho-D-ribosyl)imidazole from N(2)-formyl-N(1)-(5-phospho-D-ribosyl)glycinamide
Step 1 of 2: phosphoribosylformylglycinamidine synthase (EC 6.3.5.3). Genes: purL (FHS26_002651, A0A3R9AGH7), purS (FHS26_002658, A0A427MZR0)
  N(2)-formyl-N(1)-(5-phospho-beta-D-ribosyl)glycinamide + L-glutamine + ATP + H2O = 2-formamido-N(1)-(5-O-phospho-beta-D-ribosyl)acetamidine + L-glutamate + ADP + phosphate + H(+) [RHEA:17129]
Step 1 of 2: phosphoribosylformylglycinamidine synthase (EC 6.3.5.3); glutaminase (EC 3.5.1.2). Genes: purQ (FHS26_002656, A0A427MZT6)
  N(2)-formyl-N(1)-(5-phospho-beta-D-ribosyl)glycinamide + L-glutamine + ATP + H2O = 2-formamido-N(1)-(5-O-phospho-beta-D-ribosyl)acetamidine + L-glutamate + ADP + phosphate + H(+) [RHEA:17129]
  L-glutamine + H2O = L-glutamate + NH4(+) [RHEA:15889]
Step 2 of 2: phosphoribosylformylglycinamidine cyclo-ligase (EC 6.3.3.1). Genes: purM (FHS26_004110, A0A3R9BRH4)
  2-formamido-N(1)-(5-O-phospho-beta-D-ribosyl)acetamidine + ATP = 5-amino-1-(5-phospho-beta-D-ribosyl)imidazole + ADP + phosphate + H(+) [RHEA:23032]

Sub-pathway: 5-amino-1-(5-phospho-D-ribosyl)imidazole-4-carboxylate from 5-amino-1-(5-phospho-D-ribosyl)imidazole (N5-CAIR route)
Step 1 of 2: 5-(carboxyamino)imidazole ribonucleotide synthase (EC 6.3.4.18). Genes: purK (FHS26_004227, A0A427MGF4)
  5-amino-1-(5-phospho-beta-D-ribosyl)imidazole + hydrogencarbonate + ATP = 5-carboxyamino-1-(5-phospho-D-ribosyl)imidazole + ADP + phosphate + 2 H(+) [RHEA:19317]
Step 2 of 2: 5-(carboxyamino)imidazole ribonucleotide mutase (EC 5.4.99.18). Genes: purE (FHS26_004228, A0A3R9ADF6)
  5-carboxyamino-1-(5-phospho-D-ribosyl)imidazole + H(+) = 5-amino-1-(5-phospho-D-ribosyl)imidazole-4-carboxylate [RHEA:13193]

Sub-pathway: 5-amino-1-(5-phospho-D-ribosyl)imidazole-4-carboxamide from 5-amino-1-(5-phospho-D-ribosyl)imidazole-4-carboxylate
Step 1 of 2: phosphoribosylaminoimidazolesuccinocarboxamide synthase (EC 6.3.2.6). Genes: purC (FHS26_004352, A0A427MGU5), purC (FHS26_002659, A0A427MZR6)
  5-amino-1-(5-phospho-D-ribosyl)imidazole-4-carboxylate + L-aspartate + ATP = (2S)-2-[5-amino-1-(5-phospho-beta-D-ribosyl)imidazole-4-carboxamido]succinate + ADP + phosphate + 2 H(+) [RHEA:22628]
Step 2 of 2: adenylosuccinate lyase (EC 4.3.2.2). Genes: FHS26_002664 (A0A3R9AX63)
  (2S)-2-[5-amino-1-(5-phospho-beta-D-ribosyl)imidazole-4-carboxamido]succinate = 5-amino-1-(5-phospho-beta-D-ribosyl)imidazole-4-carboxamide + fumarate [RHEA:23920]
  N(6)-(1,2-dicarboxyethyl)-AMP = fumarate + AMP [RHEA:16853]

Sub-pathway: formate from 10-formyl-5,6,7,8-tetrahydrofolate
Step 1 of 1: formyltetrahydrofolate deformylase (EC 3.5.1.10). Genes: purU (FHS26_006704, A0A3R9A7R7), purU (FHS26_002334, A0A3R9C2E3), purU (FHS26_003831, A0A427MVU4), purU (FHS26_004435, A0A4R0CVI5)
  (6R)-10-formyltetrahydrofolate + H2O = (6S)-5,6,7,8-tetrahydrofolate + formate + H(+) [RHEA:19833]

Pathway: IMP biosynthesis via de novo pathway (purine metabolism) in Rhizobium pisi.
